L-valine biosynthesis in Silvanigrella aquatica

Class: Amino-acid biosynthesis. Proteins placed by automatic annotation (unreviewed entries).

Sub-pathway: L-valine from pyruvate
Step 3 of 4: dihydroxy-acid dehydratase (EC 4.2.1.9). Genes: ilvD (AXG55_04040, A0A1L4CYV8)
  (2R,3R)-2,3-dihydroxy-3-methylpentanoate = (S)-3-methyl-2-oxopentanoate + H2O [RHEA:27694]
  (2R)-2,3-dihydroxy-3-methylbutanoate = 3-methyl-2-oxobutanoate + H2O [RHEA:24809]
Step 4 of 4: branched-chain-amino-acid transaminase (EC 2.6.1.42). Genes: AXG55_05640 (A0A1L4D4H6)
  L-valine + 2-oxoglutarate = 3-methyl-2-oxobutanoate + L-glutamate [RHEA:24813]
  L-isoleucine + 2-oxoglutarate = (S)-3-methyl-2-oxopentanoate + L-glutamate [RHEA:24801]
  L-leucine + 2-oxoglutarate = 4-methyl-2-oxopentanoate + L-glutamate [RHEA:18321]
